# Purine metabolism - Streptomyces kanamyceticus
KEGG pathway ska00230
Organism: Streptomyces kanamyceticus (Prokaryotes > Bacteria > Actinomycetota > Streptomyces)
Projected from a reference pathway through KEGG orthologs, so not all of it need apply to this organism.
Class: Metabolism > Nucleotide metabolism

De novo purine biosynthesis, PRPP + glutamine => IMP (module M00048, complete in this genome)
1. 5-Phospho-alpha-D-ribose 1-diphosphate + L-Glutamine => 5-Phosphoribosylamine. 5-Phosphoribosylamine + Diphosphate + L-Glutamate <=> L-Glutamine + 5-Phospho-alpha-D-ribose 1-diphosphate + H2O (R01072, EC 2.4.2.14). Catalysed by amidophosphoribosyltransferase: CP970_22595.
2. 5-Phosphoribosylamine => 5'-Phosphoribosylglycinamide. ATP + 5-Phosphoribosylamine + Glycine <=> ADP + Orthophosphate + 5'-Phosphoribosylglycinamide (R04144, EC 6.3.4.13). Catalysed by phosphoribosylamine---glycine ligase: purD (CP970_22490).
3. 5'-Phosphoribosylglycinamide => 5'-Phosphoribosyl-N-formylglycinamide. 10-Formyltetrahydrofolate + 5'-Phosphoribosylglycinamide <=> Tetrahydrofolate + 5'-Phosphoribosyl-N-formylglycinamide (R04325, EC 2.1.2.2). Catalysed by phosphoribosylglycinamide formyltransferase 1: CP970_16745.
4. 5'-Phosphoribosyl-N-formylglycinamide => 2-(Formamido)-N1-(5'-phosphoribosyl)acetamidine. ATP + 5'-Phosphoribosyl-N-formylglycinamide + L-Glutamine + H2O <=> ADP + Orthophosphate + 2-(Formamido)-N1-(5'-phosphoribosyl)acetamidine + L-Glutamate (R04463, EC 6.3.5.3). Catalysed by phosphoribosylformylglycinamidine synthase subunit PurS: purS (CP970_22550); phosphoribosylformylglycinamidine synthase subunit PurQ / glutaminase: purQ (CP970_22555); phosphoribosylformylglycinamidine synthase subunit PurL: purL (CP970_22560).
5. 2-(Formamido)-N1-(5'-phosphoribosyl)acetamidine => Aminoimidazole ribotide. ATP + 2-(Formamido)-N1-(5'-phosphoribosyl)acetamidine <=> ADP + Orthophosphate + Aminoimidazole ribotide (R04208, EC 6.3.3.1). Catalysed by phosphoribosylformylglycinamidine cyclo-ligase: CP970_22600.
6. Aminoimidazole ribotide => 5-Carboxyamino-1-(5-phospho-D-ribosyl)imidazole. ATP + Aminoimidazole ribotide + HCO3- <=> ADP + Orthophosphate + 5-Carboxyamino-1-(5-phospho-D-ribosyl)imidazole (R07404, EC 6.3.4.18). Catalysed by 5-(carboxyamino)imidazole ribonucleotide synthase: CP970_26265.
7. 5-Carboxyamino-1-(5-phospho-D-ribosyl)imidazole <=> 1-(5-Phospho-D-ribosyl)-5-amino-4-imidazolecarboxylate (R07405, EC 5.4.99.18). Catalysed by 5-(carboxyamino)imidazole ribonucleotide mutase: purE (CP970_26270).
8. 1-(5-Phospho-D-ribosyl)-5-amino-4-imidazolecarboxylate <=> 1-(5'-Phosphoribosyl)-5-amino-4-(N-succinocarboxamide)-imidazole. ATP + 1-(5-Phospho-D-ribosyl)-5-amino-4-imidazolecarboxylate + L-Aspartate <=> ADP + Orthophosphate + 1-(5'-Phosphoribosyl)-5-amino-4-(N-succinocarboxamide)-imidazole (R04591, EC 6.3.2.6). Catalysed by phosphoribosylaminoimidazole-succinocarboxamide synthase: CP970_22505.
9. 1-(5'-Phosphoribosyl)-5-amino-4-(N-succinocarboxamide)-imidazole <=> 1-(5'-Phosphoribosyl)-5-amino-4-imidazolecarboxamide. 1-(5'-Phosphoribosyl)-5-amino-4-(N-succinocarboxamide)-imidazole <=> Fumarate + 1-(5'-Phosphoribosyl)-5-amino-4-imidazolecarboxamide (R04559, EC 4.3.2.2). Catalysed by adenylosuccinate lyase: CP970_40875.
10. 1-(5'-Phosphoribosyl)-5-amino-4-imidazolecarboxamide => 1-(5'-Phosphoribosyl)-5-formamido-4-imidazolecarboxamide. 10-Formyltetrahydrofolate + 1-(5'-Phosphoribosyl)-5-amino-4-imidazolecarboxamide <=> Tetrahydrofolate + 1-(5'-Phosphoribosyl)-5-formamido-4-imidazolecarboxamide (R04560, EC 2.1.2.3). Catalysed by phosphoribosylaminoimidazolecarboxamide formyltransferase / IMP cyclohydrolase: purH (CP970_16740).
11. 1-(5'-Phosphoribosyl)-5-formamido-4-imidazolecarboxamide <=> IMP. IMP + H2O <=> 1-(5'-Phosphoribosyl)-5-formamido-4-imidazolecarboxamide (R01127, EC 3.5.4.10). Catalysed by phosphoribosylaminoimidazolecarboxamide formyltransferase / IMP cyclohydrolase: purH.

Purine degradation, xanthine => urea (module M00546, complete in this genome)
1. Xanthine => Urate. Xanthine + NAD+ + H2O <=> Urate + NADH + H+ (R02103, EC 1.17.1.4). Catalysed by xanthine dehydrogenase YagR molybdenum-binding subunit: CP970_40450, CP970_41815; xanthine dehydrogenase YagS FAD-binding subunit: CP970_40445, CP970_41820; xanthine dehydrogenase small subunit: CP970_43500; xanthine dehydrogenase large subunit: xdhB (CP970_43495); xanthine dehydrogenase YagT iron-sulfur-binding subunit: CP970_40440, CP970_41825.
2. Urate => 5-Hydroxyisourate. Urate + Oxygen + H2O <=> 5-Hydroxyisourate + Hydrogen peroxide (R02106, EC 1.7.3.3). Catalysed by urate oxidase: pucL (CP970_08370).
3. 5-Hydroxyisourate => 5-Hydroxy-2-oxo-4-ureido-2,5-dihydro-1H-imidazole-5-carboxylate. 5-Hydroxyisourate + H2O <=> 5-Hydroxy-2-oxo-4-ureido-2,5-dihydro-1H-imidazole-5-carboxylate (R06601, EC 3.5.2.17). Catalysed by 5-hydroxyisourate hydrolase: uraH (CP970_08375).
4. 5-Hydroxy-2-oxo-4-ureido-2,5-dihydro-1H-imidazole-5-carboxylate => (S)-Allantoin. 5-Hydroxy-2-oxo-4-ureido-2,5-dihydro-1H-imidazole-5-carboxylate <=> (S)-Allantoin + CO2 (R06604, EC 4.1.1.97). Catalysed by 2-oxo-4-hydroxy-4-carboxy-5-ureidoimidazoline decarboxylase: uraD (CP970_08380), CP970_16440.
5. (S)-Allantoin <=> Allantoate. (S)-Allantoin + H2O <=> Allantoate (R02425, EC 3.5.2.5). Catalysed by allantoinase: allB (CP970_07910).
6. Allantoate <=> Urea. Allantoate + H2O <=> (S)-Ureidoglycolate + Urea (R02422, EC 3.5.3.4). Catalysed by allantoicase: alc (CP970_07905).

Adenine ribonucleotide degradation, AMP => Urate (module M00958, complete in this genome)
1. AMP => IMP. Reaction R00181. No gene is listed for this step.
2. IMP => Inosine. IMP + H2O <=> Inosine + Orthophosphate (R01126, EC 3.1.3.5). Catalysed by 5'-nucleotidase: CP970_23250; 5'-nucleotidase: CP970_27550.
3. From the substrate of step 1: AMP => Adenosine. AMP + H2O <=> Adenosine + Orthophosphate (R00183, EC 3.1.3.5). Catalysed by 5'-nucleotidase: CP970_23250; 5'-nucleotidase: CP970_27550.
4. Adenosine => Inosine. Adenosine + H2O <=> Inosine + Ammonia (R01560, EC 3.5.4.4). Catalysed by adenosine deaminase: CP970_16135, CP970_17485; purine-nucleoside/S-methyl-5'-thioadenosine phosphorylase / adenosine deaminase: pgeF (CP970_32275).
5. Inosine <=> Hypoxanthine. Inosine + Orthophosphate <=> Hypoxanthine + alpha-D-Ribose 1-phosphate (R01863, EC 2.4.2.1). Catalysed by purine-nucleoside phosphorylase: CP970_16035; purine-nucleoside/S-methyl-5'-thioadenosine phosphorylase / adenosine deaminase: pgeF.
6. Hypoxanthine => Xanthine. Hypoxanthine + NAD+ + H2O <=> Xanthine + NADH + H+ (R01768, EC 1.17.1.4). Catalysed by xanthine dehydrogenase YagR molybdenum-binding subunit: CP970_40450, CP970_41815; xanthine dehydrogenase YagS FAD-binding subunit: CP970_40445, CP970_41820; xanthine dehydrogenase small subunit: CP970_43500; xanthine dehydrogenase large subunit: xdhB; xanthine dehydrogenase YagT iron-sulfur-binding subunit: CP970_40440, CP970_41825.
7. Xanthine => Urate. Reaction R02103 (CP970_40450, CP970_41815, CP970_40445, CP970_41820, CP970_43500, xdhB, CP970_40440, CP970_41825), as in step 1 of module M00546.

Guanine ribonucleotide biosynthesis, IMP => GDP,GTP (module M00050, complete in this genome)
1. IMP => Xanthosine 5'-phosphate. IMP + NAD+ + H2O <=> Xanthosine 5'-phosphate + NADH + H+ (R01130, EC 1.1.1.205). Catalysed by IMP dehydrogenase: CP970_17015, guaB (CP970_17020).
2. Xanthosine 5'-phosphate => GMP. ATP + Xanthosine 5'-phosphate + Ammonia <=> AMP + Diphosphate + GMP (R01230, EC 6.3.5.2). Catalysed by GMP synthase (glutamine-hydrolysing): CP970_16935. Alternatively: ATP + Xanthosine 5'-phosphate + L-Glutamine + H2O <=> AMP + Diphosphate + GMP + L-Glutamate (R01231, EC 6.3.5.2). Catalysed by GMP synthase (glutamine-hydrolysing): CP970_16935.
3. GMP <=> GDP. ATP + GMP <=> ADP + GDP (R00332, EC 2.7.4.8). Catalysed by guanylate kinase: CP970_36470.
4. GDP <=> GTP. ATP + GDP <=> ADP + GTP (R00330, EC 2.7.4.6). Catalysed by nucleoside-diphosphate kinase: CP970_28955.

Adenine ribonucleotide biosynthesis, IMP => ADP,ATP (module M00049, complete in this genome)
1. IMP => N6-(1,2-Dicarboxyethyl)-AMP. GTP + IMP + L-Aspartate <=> GDP + Orthophosphate + N6-(1,2-Dicarboxyethyl)-AMP (R01135, EC 6.3.4.4). Catalysed by adenylosuccinate synthase: CP970_20300.
2. N6-(1,2-Dicarboxyethyl)-AMP => AMP. N6-(1,2-Dicarboxyethyl)-AMP <=> Fumarate + AMP (R01083, EC 4.3.2.2). Catalysed by adenylosuccinate lyase: CP970_40875.
3. AMP <=> ADP. ATP + AMP <=> 2 ADP (R00127, EC 2.7.4.3). Catalysed by adenylate kinase: CP970_17250.
4. ADP <=> ATP. ATP + NDP <=> ADP + Nucleoside triphosphate (R00331, EC 2.7.4.6). Catalysed by nucleoside-diphosphate kinase: CP970_28955.

Deoxyribonucleotide biosynthesis, ADP/GDP/CDP/UDP => dATP/dGTP/dCTP/dUTP (module M00053, complete in this genome)
1. ADP => dADP. dADP + Thioredoxin disulfide + H2O <=> Thioredoxin + ADP (R02017, EC 1.17.4.1). Catalysed by ribonucleoside-diphosphate reductase alpha chain: CP970_11310, CP970_14405; ribonucleoside-diphosphate reductase beta chain: CP970_14410.
2. dADP <=> dATP. ATP + dADP <=> ADP + dATP (R01137, EC 2.7.4.6). Catalysed by nucleoside-diphosphate kinase: CP970_28955.
3. New starting compound: GDP => dGDP. dGDP + Thioredoxin disulfide + H2O <=> GDP + Thioredoxin (R02019, EC 1.17.4.1). Catalysed by ribonucleoside-diphosphate reductase alpha chain: CP970_11310, CP970_14405; ribonucleoside-diphosphate reductase beta chain: CP970_14410.
4. dGDP <=> dGTP. ATP + dGDP <=> ADP + dGTP (R01857, EC 2.7.4.6). Catalysed by nucleoside-diphosphate kinase: CP970_28955.
5. New starting compound: CDP => dCDP. dCDP + Thioredoxin disulfide + H2O <=> Thioredoxin + CDP (R02024, EC 1.17.4.1). Catalysed by ribonucleoside-diphosphate reductase alpha chain: CP970_11310, CP970_14405; ribonucleoside-diphosphate reductase beta chain: CP970_14410.
6. dCDP => dCTP. ATP + dCDP <=> ADP + dCTP (R02326, EC 2.7.4.6). Catalysed by nucleoside-diphosphate kinase: CP970_28955.
7. New starting compound: UDP => dUDP. dUDP + Thioredoxin disulfide + H2O <=> Thioredoxin + UDP (R02018, EC 1.17.4.1). Catalysed by ribonucleoside-diphosphate reductase alpha chain: CP970_11310, CP970_14405; ribonucleoside-diphosphate reductase beta chain: CP970_14410.
8. dUDP => dUTP. ATP + dUDP <=> ADP + dUTP (R02331, EC 2.7.4.6). Catalysed by nucleoside-diphosphate kinase: CP970_28955.

Guanine ribonucleotide degradation, GMP => Urate (module M00959, partly present)
1. GMP => Guanosine. GMP + H2O <=> Guanosine + Orthophosphate (R01227, EC 3.1.3.5). Catalysed by 5'-nucleotidase: CP970_23250; 5'-nucleotidase: CP970_27550.
2. Guanosine <=> Guanine. Guanosine + Orthophosphate <=> Guanine + alpha-D-Ribose 1-phosphate (R02147, EC 2.4.2.1). Catalysed by purine-nucleoside phosphorylase: CP970_16035; purine-nucleoside/S-methyl-5'-thioadenosine phosphorylase / adenosine deaminase: pgeF.
3. Guanine => Xanthine. Reaction R01676. No gene is listed for this step.
4. Xanthine => Urate. Reaction R02103 (CP970_40450, CP970_41815, CP970_40445, CP970_41820, CP970_43500, xdhB, CP970_40440, CP970_41825), as in step 1 of module M00546.

Further reactions
D-Ribose 5-phosphate => 5-Phospho-alpha-D-ribose 1-diphosphate. ATP + D-Ribose 5-phosphate <=> AMP + 5-Phospho-alpha-D-ribose 1-diphosphate (R01049, EC 2.7.6.1). Catalysed by ribose-phosphate pyrophosphokinase: CP970_25735.
1-(5'-Phosphoribosyl)-5-amino-4-imidazolecarboxamide <=> 5-Amino-4-imidazolecarboxyamide. 1-(5'-Phosphoribosyl)-5-amino-4-imidazolecarboxamide + Diphosphate <=> 5-Amino-4-imidazolecarboxyamide + 5-Phospho-alpha-D-ribose 1-diphosphate (R04378, EC 2.4.2.7). Catalysed by adenine phosphoribosyltransferase: CP970_36280.
Adenine => Hypoxanthine. Adenine + H2O <=> Hypoxanthine + Ammonia (R01244, EC 3.5.4.2). Catalysed by adenine deaminase: CP970_29275.
Hypoxanthine => IMP. IMP + Diphosphate <=> Hypoxanthine + 5-Phospho-alpha-D-ribose 1-diphosphate (R01132, EC 2.4.2.8). Catalysed by hypoxanthine phosphoribosyltransferase: hpt (CP970_19180).
Adenine <=> Deoxyadenosine. Deoxyadenosine + Orthophosphate <=> Adenine + 2-Deoxy-D-ribose 1-phosphate (R02557, EC 2.4.2.1). Catalysed by purine-nucleoside phosphorylase: CP970_16035.
dAMP <=> dADP. ATP + dAMP <=> ADP + dADP (R01547, EC 2.7.4.3). Catalysed by adenylate kinase: CP970_17250.
dAMP <=> Deoxyadenosine. dAMP + H2O <=> Deoxyadenosine + Orthophosphate (R02088, EC 3.1.3.5). Catalysed by 5'-nucleotidase: CP970_23250; 5'-nucleotidase: CP970_27550.
Deoxyadenosine => Deoxyinosine. Deoxyadenosine + H2O <=> Deoxyinosine + Ammonia (R02556, EC 3.5.4.4). Catalysed by adenosine deaminase: CP970_16135, CP970_17485.
Deoxyinosine <=> Hypoxanthine. Deoxyinosine + Orthophosphate <=> Hypoxanthine + 2-Deoxy-D-ribose 1-phosphate (R02748, EC 2.4.2.1). Catalysed by purine-nucleoside phosphorylase: CP970_16035.
AMP <=> Adenine. AMP + Diphosphate <=> Adenine + 5-Phospho-alpha-D-ribose 1-diphosphate (R00190, EC 2.4.2.7). Catalysed by adenine phosphoribosyltransferase: CP970_36280.
Adenosine <=> AMP. ATP + Adenosine <=> ADP + AMP (R00185, EC 2.7.1.20). Catalysed by adenosine kinase: CP970_31865.
Adenosine <=> Adenine. Adenosine + Orthophosphate <=> Adenine + alpha-D-Ribose 1-phosphate (R01561, EC 2.4.2.1). Catalysed by purine-nucleoside phosphorylase: CP970_16035; purine-nucleoside/S-methyl-5'-thioadenosine phosphorylase / adenosine deaminase: pgeF.
Xanthine => Xanthosine 5'-phosphate. Xanthosine 5'-phosphate + Diphosphate <=> Xanthine + 5-Phospho-alpha-D-ribose 1-diphosphate (R02142, EC 2.4.2.8). Catalysed by hypoxanthine phosphoribosyltransferase: hpt.
Xanthosine 5'-phosphate => Xanthosine. Xanthosine 5'-phosphate + H2O <=> Xanthosine + Orthophosphate (R02719, EC 3.1.3.5). Catalysed by 5'-nucleotidase: CP970_23250; 5'-nucleotidase: CP970_27550.
Xanthosine <=> Xanthine. Xanthosine + Orthophosphate <=> Xanthine + alpha-D-Ribose 1-phosphate (R02297, EC 2.4.2.1). Catalysed by purine-nucleoside phosphorylase: CP970_16035.
Urea => HCO3- + Ammonia. Urea + 2 H2O <=> HCO3- + 2 Ammonia (R13420, EC 3.5.1.5). Catalysed by urease subunit alpha: CP970_06445, CP970_12605, CP970_41040; urease subunit beta: CP970_41035; urease subunit gamma: CP970_41030; urease subunit gamma/beta: ureA (CP970_06450), ureA (CP970_12610).
ADP => P1,P4-Bis(5'-adenosyl)tetraphosphate. ADP + ATP <=> Orthophosphate + P1,P4-Bis(5'-adenosyl)tetraphosphate (R00126, EC 2.7.7.53). Catalysed by ATP adenylyltransferase: CP970_36190.
ATP => 3',5'-Cyclic AMP. ATP <=> 3',5'-Cyclic AMP + Diphosphate (R00089, EC 4.6.1.1). Catalysed by adenylate cyclase: CP970_15970.
3',5'-Cyclic AMP => AMP. 3',5'-Cyclic AMP + H2O <=> AMP (R00191, EC 3.1.4.53). Catalysed by 3',5'-cyclic-AMP phosphodiesterase: CP970_31535.
GMP => IMP. IMP + Ammonia + NADP+ <=> GMP + NADPH + H+ (R01134, EC 1.7.1.7). Catalysed by GMP reductase: CP970_36570.
Guanine => GMP. GMP + Diphosphate <=> Guanine + 5-Phospho-alpha-D-ribose 1-diphosphate (R01229, EC 2.4.2.8). Catalysed by hypoxanthine phosphoribosyltransferase: hpt.
dGTP => dGMP. dGTP + H2O <=> dGMP + Diphosphate (R01855, EC 3.6.1.-). Catalysed by XTP/dITP diphosphohydrolase: rdgB (CP970_27330).
dGMP <=> Deoxyguanosine. dGMP + H2O <=> Deoxyguanosine + Orthophosphate (R01968, EC 3.1.3.5). Catalysed by 5'-nucleotidase: CP970_23250; 5'-nucleotidase: CP970_27550.
dGMP <=> dGDP. ATP + dGMP <=> ADP + dGDP (R02090, EC 2.7.4.8). Catalysed by guanylate kinase: CP970_36470.
N6-Succino-2-amino-2'-deoxyadenylate => dZMP. N6-Succino-2-amino-2'-deoxyadenylate <=> dZMP + Fumarate (R12851, EC 4.3.2.2). Catalysed by adenylosuccinate lyase: CP970_40875.
dZMP => dZDP. dZMP + ATP <=> dZDP + ADP (R12852, EC 2.7.4.8). Catalysed by guanylate kinase: CP970_36470.
dZDP => dZTP. dZDP + ATP <=> dZTP + ADP (R12853, EC 2.7.4.6). Catalysed by nucleoside-diphosphate kinase: CP970_28955.
Deoxyguanosine <=> Guanine. Deoxyguanosine + Orthophosphate <=> Guanine + 2-Deoxy-D-ribose 1-phosphate (R01969, EC 2.4.2.1). Catalysed by purine-nucleoside phosphorylase: CP970_16035.
dGTP => Deoxyguanosine. dGTP + H2O <=> Deoxyguanosine + Triphosphate (R01856, EC 3.1.5.1). Catalysed by dGTPase: CP970_29850.
GTP => Guanosine 3'-diphosphate 5'-triphosphate. ATP + GTP <=> AMP + Guanosine 3'-diphosphate 5'-triphosphate (R00429, EC 2.7.6.5). Catalysed by GTP diphosphokinase / guanosine-3',5'-bis(diphosphate) 3'-diphosphatase: CP970_11370, CP970_36290.
Guanosine 3'-diphosphate 5'-triphosphate <=> Guanosine 3',5'-bis(diphosphate). Guanosine 3'-diphosphate 5'-triphosphate + H2O <=> Guanosine 3',5'-bis(diphosphate) + Orthophosphate (R03409, EC 3.6.1.11, 3.6.1.40). Catalysed by exopolyphosphatase / guanosine-5'-triphosphate,3'-diphosphate pyrophosphatase: CP970_18895, CP970_25915.
Guanosine 3',5'-bis(diphosphate) <=> GDP. Guanosine 3',5'-bis(diphosphate) + H2O <=> GDP + Diphosphate (R00336, EC 3.1.7.2). Catalysed by GTP diphosphokinase / guanosine-3',5'-bis(diphosphate) 3'-diphosphatase: CP970_11370, CP970_36290.
GTP => 3',5'-Cyclic GMP. GTP <=> 3',5'-Cyclic GMP + Diphosphate (R00434, EC 4.6.1.1). Catalysed by adenylate cyclase: CP970_15970.
IDP <=> ITP. ATP + IDP <=> ADP + ITP (R00722, EC 2.7.4.6). Catalysed by nucleoside-diphosphate kinase: CP970_28955.
ITP => IMP. ITP + H2O <=> IMP + Diphosphate (R00720, EC 3.6.1.66). Catalysed by XTP/dITP diphosphohydrolase: rdgB.
XTP => Xanthosine 5'-phosphate. XTP + H2O <=> Xanthosine 5'-phosphate + Diphosphate (R02720, EC 3.6.1.66). Catalysed by XTP/dITP diphosphohydrolase: rdgB.
dIDP <=> dITP. ATP + dIDP <=> ADP + dITP (R03530, EC 2.7.4.6). Catalysed by nucleoside-diphosphate kinase: CP970_28955.
dITP => 2'-Deoxyinosine 5'-phosphate. dITP + H2O <=> 2'-Deoxyinosine 5'-phosphate + Diphosphate (R03531, EC 3.6.1.66). Catalysed by XTP/dITP diphosphohydrolase: rdgB.
2',3'-Cyclic AMP => 3'-AMP. 2',3'-Cyclic AMP + H2O <=> 3'-AMP (R03537, EC 3.1.4.16). Catalysed by 2',3'-cyclic-nucleotide 2'-phosphodiesterase / 3'-nucleotidase: CP970_32705.
3'-AMP => Adenosine. 3'-AMP + H2O <=> Adenosine + Orthophosphate (R01562, EC 3.1.3.6). Catalysed by 2',3'-cyclic-nucleotide 2'-phosphodiesterase / 3'-nucleotidase: CP970_32705.
2',3'-Cyclic GMP => Guanosine 3'-phosphate. 2',3'-Cyclic GMP + H2O <=> Guanosine 3'-phosphate (R05135, EC 3.1.4.16). Catalysed by 2',3'-cyclic-nucleotide 2'-phosphodiesterase / 3'-nucleotidase: CP970_32705.
Guanosine 3'-phosphate => Guanosine. Guanosine 3'-phosphate + H2O <=> Guanosine + Orthophosphate (R02148, EC 3.1.3.6). Catalysed by 2',3'-cyclic-nucleotide 2'-phosphodiesterase / 3'-nucleotidase: CP970_32705.
Sulfate => Adenylyl sulfate. ATP + Sulfate <=> Diphosphate + Adenylyl sulfate (R00529, EC 2.7.7.4). Catalysed by sulfate adenylyltransferase subunit 1: CP970_09300; sulfate adenylyltransferase subunit 2: cysD (CP970_09295).
Adenylyl sulfate => 3'-Phosphoadenylyl sulfate. ATP + Adenylyl sulfate <=> ADP + 3'-Phosphoadenylyl sulfate (R00509, EC 2.7.1.25). Catalysed by adenylylsulfate kinase: cysC (CP970_09290).
Adenylyl sulfate => P1,P4-Bis(5'-adenosyl)tetraphosphate. Adenylyl sulfate + ATP <=> Sulfate + P1,P4-Bis(5'-adenosyl)tetraphosphate (R01618, EC 2.7.7.53). Catalysed by ATP adenylyltransferase: CP970_36190.

Compounds on the reference map, across all species
ATP; ADP; CO2; Ammonia; AMP; GDP; Glycine; DNA; GTP; RNA; Glyoxylate; 3'-Phosphoadenylyl sulfate; Adenosine 3',5'-bisphosphate; Sulfate; L-Glutamine; ITP; Urea; IDP; D-Ribose 5-phosphate; 5-Phospho-alpha-D-ribose 1-diphosphate; IMP; dATP; GMP; Adenine; Carbamoyl phosphate; dADP; Oxalate; Adenosine; Adenylyl sulfate; Guanine; Hypoxanthine; dGTP; HCO3-; Inosine; ADP-ribose; Deoxyguanosine; dAMP; dGDP; dGMP; Urate; Xanthine; Guanosine; Allantoate; Deoxyadenosine; 3',5'-Cyclic AMP; (S)-Ureidoglycolate; alpha-D-Ribose 1-phosphate; Xanthosine 5'-phosphate; XTP; Oxalureate; 3',5'-Cyclic GMP; Guanosine 3',5'-bis(diphosphate); P1,P4-Bis(5'-adenosyl)tetraphosphate; P1,P4-Bis(5'-guanosyl) tetraphosphate; dIDP; dITP; 3'-AMP; Oxamate; Xanthosine; (S)-Ureidoglycine; (R)(-)-Allantoin; (S)-Allantoin; 2',3'-Cyclic AMP; N-Formiminoglycine; 5-Phosphoribosylamine; Aminoimidazole ribotide; Adenosine tetraphosphate; Inosine 5'-tetraphosphate; N6-(1,2-Dicarboxyethyl)-AMP; 5'-Phosphoribosylglycinamide; 5-Amino-4-imidazolecarboxyamide; 5'-Phosphoribosyl-N-formylglycinamide; P1,P4-Bis(5'-xanthosyl) tetraphosphate; Guanosine 3'-diphosphate 5'-triphosphate; 2-(Formamido)-N1-(5'-phosphoribosyl)acetamidine; 1-(5'-Phosphoribosyl)-5-amino-4-imidazolecarboxamide; 1-(5'-Phosphoribosyl)-5-formamido-4-imidazolecarboxamide; 1-(5-Phospho-D-ribosyl)-5-amino-4-imidazolecarboxylate; 1-(5'-Phosphoribosyl)-5-amino-4-(N-succinocarboxamide)-imidazole; 5-Aminoimidazole; Deoxyinosine; Urate-3-ribonucleoside; 5-Ureido-4-imidazole carboxylate; 5-Amino-4-imidazole carboxylate; Acetyl adenylate; Guanosine 3'-phosphate; 2',3'-Cyclic GMP; Imidazolone; 2'-Deoxyinosine 5'-phosphate; P1,P3-Bis(5'-adenosyl) triphosphate; 5'-Benzoylphosphoadenosine; 5'-Butyrylphosphoinosine; 5-Hydroxyisourate; 5-Hydroxy-2-oxo-4-ureido-2,5-dihydro-1H-imidazole-5-carboxylate; 5-Carboxyamino-1-(5-phospho-D-ribosyl)imidazole; N6-Succino-2-amino-2'-deoxyadenylate; dZMP; dZDP; dZTP; 8-Hydroxyadenine; 2,8-Dihydroxyadenine

Modules complete in this genome
De novo purine biosynthesis, PRPP + glutamine => IMP (M00048)
Adenine ribonucleotide biosynthesis, IMP => ADP,ATP (M00049)
Guanine ribonucleotide biosynthesis, IMP => GDP,GTP (M00050)
Deoxyribonucleotide biosynthesis, ADP/GDP/CDP/UDP => dATP/dGTP/dCTP/dUTP (M00053)
PRPP biosynthesis, ribose-5P => PRPP (M00005)
Purine degradation, xanthine => urea (M00546)
Adenine ribonucleotide degradation, AMP => Urate (M00958)

Related pathways
Pentose phosphate pathway; Arginine biosynthesis; Alanine, aspartate and glutamate metabolism; Glycine, serine and threonine metabolism; Histidine metabolism; Glyoxylate and dicarboxylate metabolism; Thiamine metabolism; Riboflavin metabolism; Folate biosynthesis
